# Amino sugar and nucleotide sugar metabolism - Allofrancisella frigidaquae
KEGG pathway afri00520
Organism: Allofrancisella frigidaquae (Prokaryotes > Bacteria > other Gammaproteobacteria > Allofrancisella)
Projected from a reference pathway through KEGG orthologs, so not all of it need apply to this organism.
Only part of this genome's gene assignments is listed here.
Class: Metabolism > Glycan biosynthesis and metabolism

[UDP-MurNAc biosynthesis, Fru-6P => UDP-MurNAc (module M00995, complete in this genome)]
Step 1: D-Fructose 6-phosphate => D-Glucosamine 6-phosphate. L-Glutamine + D-Fructose 6-phosphate <=> L-Glutamate + D-Glucosamine 6-phosphate (R00768, EC 2.6.1.16). Catalysed by glutamine---fructose-6-phosphate transaminase (isomerizing): glmS (E3E15_01685), E3E15_03070.
Step 2: D-Glucosamine 6-phosphate <=> alpha-D-Glucosamine 1-phosphate. alpha-D-Glucosamine 1-phosphate <=> D-Glucosamine 6-phosphate (R02060, EC 5.4.2.10). Catalysed by phosphoglucosamine mutase: E3E15_07580.
Step 3: alpha-D-Glucosamine 1-phosphate => N-Acetyl-alpha-D-glucosamine 1-phosphate. Acetyl-CoA + alpha-D-Glucosamine 1-phosphate <=> CoA + N-Acetyl-alpha-D-glucosamine 1-phosphate (R05332, EC 2.3.1.157). Catalysed by bifunctional UDP-N-acetylglucosamine pyrophosphorylase / glucosamine-1-phosphate N-acetyltransferase: glmU (E3E15_01680).
Step 4: N-Acetyl-alpha-D-glucosamine 1-phosphate => UDP-N-acetyl-alpha-D-glucosamine. UTP + N-Acetyl-alpha-D-glucosamine 1-phosphate <=> Diphosphate + UDP-N-acetyl-alpha-D-glucosamine (R00416, EC 2.7.7.23). Catalysed by bifunctional UDP-N-acetylglucosamine pyrophosphorylase / glucosamine-1-phosphate N-acetyltransferase: glmU.
Step 5: UDP-N-acetyl-alpha-D-glucosamine => UDP-N-acetyl-3-(1-carboxyvinyl)-D-glucosamine. Phosphoenolpyruvate + UDP-N-acetyl-alpha-D-glucosamine <=> UDP-N-acetyl-3-(1-carboxyvinyl)-D-glucosamine + Orthophosphate (R00660, EC 2.5.1.7). Catalysed by UDP-N-acetylglucosamine 1-carboxyvinyltransferase: E3E15_06180.
Step 6: UDP-N-acetyl-3-(1-carboxyvinyl)-D-glucosamine => UDP-N-acetylmuramate. UDP-N-acetylmuramate + NAD+ <=> UDP-N-acetyl-3-(1-carboxyvinyl)-D-glucosamine + NADH + H+ (R03191, EC 1.3.1.98). Catalysed by UDP-N-acetylmuramate dehydrogenase: murB (E3E15_06175). Alternatively: UDP-N-acetylmuramate + NADP+ <=> UDP-N-acetyl-3-(1-carboxyvinyl)-D-glucosamine + NADPH + H+ (R03192, EC 1.3.1.98). Catalysed by UDP-N-acetylmuramate dehydrogenase: murB.

[UDP-Glc biosynthesis, Glc => UDP-Glc (module M00549, complete in this genome)]
Step 1: alpha-D-Glucose => alpha-D-Glucose 6-phosphate. ATP + alpha-D-Glucose <=> ADP + alpha-D-Glucose 6-phosphate (R01786, EC 2.7.1.2). Catalysed by glucokinase: glk (E3E15_06135).
Step 2: alpha-D-Glucose 6-phosphate <=> D-Glucose 1-phosphate. D-Glucose 1-phosphate <=> alpha-D-Glucose 6-phosphate (R00959, EC 5.4.2.2). Catalysed by phosphomannomutase / phosphoglucomutase: E3E15_01325.
Step 3: D-Glucose 1-phosphate <=> UDP-glucose. UTP + D-Glucose 1-phosphate <=> Diphosphate + UDP-glucose (R00289, EC 2.7.7.9). Catalysed by UTP--glucose-1-phosphate uridylyltransferase: galU (E3E15_04585).

[GDP-Man biosynthesis, Fru-6P => GDP-Man (module M01000, complete in this genome)]
Step 1: D-Fructose 6-phosphate <=> D-Mannose 6-phosphate. D-Mannose 6-phosphate <=> D-Fructose 6-phosphate (R00772, EC 5.3.1.8). Catalysed by mannose-6-phosphate isomerase: E3E15_05415.
Step 2: D-Mannose 6-phosphate <=> D-Mannose 1-phosphate (R01818, EC 5.4.2.8). Catalysed by phosphomannomutase / phosphoglucomutase: E3E15_01325.
Step 3: D-Mannose 1-phosphate <=> GDP-mannose. GTP + D-Mannose 1-phosphate <=> Diphosphate + GDP-mannose (R00885, EC 2.7.7.13). Catalysed by mannose-1-phosphate guanylyltransferase: E3E15_05570.

[Further reactions]
* 1,6-Anhydro-N-acetyl-beta-muramate => N-Acetylmuramic acid 6-phosphate. ATP + 1,6-Anhydro-N-acetyl-beta-muramate + H2O <=> ADP + N-Acetylmuramic acid 6-phosphate (R12755, EC 2.7.1.170). Catalysed by anhydro-N-acetylmuramic acid kinase: E3E15_01965.
* Chitin => N-Acetyl-D-glucosamine. Chitin + H2O <=> N-Acetyl-D-glucosamine + Chitin (R01206, EC 3.2.1.14). Catalysed by chitinase: E3E15_00015, E3E15_02190.
* N-Acetyl-D-glucosamine 6-phosphate => D-Glucosamine 6-phosphate. N-Acetyl-D-glucosamine 6-phosphate + H2O <=> D-Glucosamine 6-phosphate + Acetate (R02059, EC 3.5.1.25). Catalysed by N-acetylglucosamine-6-phosphate deacetylase: nagA (E3E15_04265).
* Chitin => Chitobiose. Chitin + H2O <=> Chitobiose + Chitin (R02334, EC 3.2.1.14). Catalysed by chitinase: E3E15_00015, E3E15_02190.
* Chitobiose => N-Acetyl-D-glucosamine. Chitobiose + H2O <=> 2 N-Acetyl-D-glucosamine (R00022, EC 3.2.1.52). Catalysed by beta-N-acetylhexosaminidase: E3E15_03980.
* N-Acetylmuramic acid 6-phosphate <=> N-Acetyl-D-glucosamine 6-phosphate. (R)-Lactate + N-Acetyl-D-glucosamine 6-phosphate <=> N-Acetylmuramic acid 6-phosphate + H2O (R08555, EC 4.2.1.126). Catalysed by N-acetylmuramic acid 6-phosphate etherase: murQ (E3E15_01275).
* alpha-D-Glucose 6-phosphate <=> beta-D-Fructose 6-phosphate (R02740, EC 5.3.1.9). Catalysed by glucose-6-phosphate isomerase: E3E15_02420.
* alpha-D-Glucose 6-phosphate <=> D-Fructose 6-phosphate (R13199, EC 5.3.1.9). Catalysed by glucose-6-phosphate isomerase: E3E15_02420.
* D-Glucose 1-phosphate <=> CDP-glucose. CTP + D-Glucose 1-phosphate <=> Diphosphate + CDP-glucose (R00956, EC 2.7.7.33). Catalysed by glucose-1-phosphate cytidylyltransferase: rfbF (E3E15_05615).
* D-Fructose => D-Fructose 6-phosphate. ATP + D-Fructose <=> ADP + D-Fructose 6-phosphate (R00760, EC 2.7.1.4). Catalysed by fructokinase: E3E15_02285.

[Modules complete in this genome]
* UDP-Glc biosynthesis, Glc => UDP-Glc (M00549)
* UDP-GlcNAc biosynthesis, prokaryotes, Fru-6P => UDP-GlcNAc (M00909)
* UDP-MurNAc biosynthesis, Fru-6P => UDP-MurNAc (M00995)
* GDP-Man biosynthesis, Fru-6P => GDP-Man (M01000)
